Pathway: Glyoxylate and dicarboxylate metabolism - Macaca fascicularis (crab-eating macaque)
KEGG pathway mcf00630
Organism: Macaca fascicularis (crab-eating macaque) (Eukaryotes > Animals > Mammals > Primates)
Derived from the reference map by orthology, which does not show that the pathway is active here.
Class: Metabolism > Carbohydrate metabolism

Propanoyl-CoA metabolism, propanoyl-CoA => succinyl-CoA (module M00741, complete in this genome):
1. Propanoyl-CoA => (S)-Methylmalonyl-CoA. ATP + Propanoyl-CoA + HCO3- <=> ADP + Orthophosphate + (S)-Methylmalonyl-CoA (R01859, EC 6.4.1.3). Catalysed by propionyl-CoA carboxylase alpha subunit: PCCA (101926734); propionyl-CoA carboxylase beta subunit: PCCB (101864812).
2. (S)-Methylmalonyl-CoA => (R)-Methylmalonyl-CoA. (R)-Methylmalonyl-CoA <=> (S)-Methylmalonyl-CoA (R02765, EC 5.1.99.1). Catalysed by methylmalonyl-CoA/ethylmalonyl-CoA epimerase: MCEE (102136623).
3. (R)-Methylmalonyl-CoA <=> Succinyl-CoA (R00833, EC 5.4.99.2). Catalysed by methylmalonyl-CoA mutase: MMUT (102131105).

Photorespiration (module M00532, partly present):
1. D-Ribulose 1,5-bisphosphate => 2-Phosphoglycolate + 3-Phospho-D-glycerate. Reaction R03140. No gene is listed for this step.
2. 2-Phosphoglycolate => Glycolate. 2-Phosphoglycolate + H2O <=> Glycolate + Orthophosphate (R01334, EC 3.1.3.18). Catalysed by phosphoglycolate phosphatase: PGP (102115347).
3. Glycolate + Oxygen <=> Glyoxylate + Hydrogen peroxide (R00475, EC 1.1.3.15). Catalysed by (S)-2-hydroxy-acid oxidase: HAO2 (102135475), HAO1 (102143755).
4. Hydrogen peroxide => Oxygen. 2 Hydrogen peroxide <=> Oxygen + 2 H2O (R00009, EC 1.11.1.6). Catalysed by catalase: CAT (102146075).
5. From the product of step 3: Glyoxylate + L-Glutamate => 2-Oxoglutarate + Glycine. Glycine + 2-Oxoglutarate <=> Glyoxylate + L-Glutamate (R00372, EC 2.6.1.44). Catalysed by alanine-glyoxylate transaminase / (R)-3-amino-2-methylpropionate-pyruvate transaminase: AGXT2 (102140666); alanine-glyoxylate transaminase / serine-glyoxylate transaminase / serine-pyruvate transaminase: AGXT (102132786).
Alternative to step 5: Glyoxylate => Glycine. L-Alanine + Glyoxylate <=> Pyruvate + Glycine (R00369, EC 2.6.1.44). Catalysed by alanine-glyoxylate transaminase / (R)-3-amino-2-methylpropionate-pyruvate transaminase: AGXT2; alanine-glyoxylate transaminase / serine-glyoxylate transaminase / serine-pyruvate transaminase: AGXT.
6. Glycine => L-Serine. 5,10-Methylenetetrahydrofolate + Glycine + H2O <=> Tetrahydrofolate + L-Serine (R00945, EC 2.1.2.1). Catalysed by glycine hydroxymethyltransferase: SHMT2 (101865903), SHMT1 (102122367).
7. L-Serine + Glyoxylate <=> Hydroxypyruvate + Glycine (R00588, EC 2.6.1.45). Catalysed by alanine-glyoxylate transaminase / serine-glyoxylate transaminase / serine-pyruvate transaminase: AGXT.
8. Hydroxypyruvate => D-Glycerate. D-Glycerate + NAD+ <=> Hydroxypyruvate + NADH + H+ (R01388, EC 1.1.1.81). Catalysed by glyoxylate/hydroxypyruvate reductase: GRHPR (102144581). Alternatively: D-Glycerate + NADP+ <=> Hydroxypyruvate + NADPH + H+ (R01392, EC 1.1.1.79, 1.1.1.81). Catalysed by glyoxylate/hydroxypyruvate reductase: GRHPR.
9. D-Glycerate => 3-Phospho-D-glycerate. Reaction R01514. No gene is listed for this step.
10. From the product of step 7: Glycine => Ammonia. Glycine + Tetrahydrofolate + NAD+ <=> 5,10-Methylenetetrahydrofolate + Ammonia + CO2 + NADH + H+ (R01221, EC 1.4.1.27). Catalysed by glycine cleavage system P protein (glycine dehydrogenase): GLDC (102139171); dihydrolipoyl dehydrogenase: DLD (102125836); glycine cleavage system T protein (aminomethyltransferase): AMT (102143082); glycine cleavage system H protein: GCSH (102115358), 102130773.

Glyoxylate cycle (module M00012, partly present):
1. Acetyl-CoA + Oxaloacetate <=> Citrate. Citrate + CoA <=> Acetyl-CoA + H2O + Oxaloacetate (R00351, EC 2.3.3.1). Catalysed by citrate synthase: CS (101926620).
2. Citrate <=> cis-Aconitate. Citrate <=> cis-Aconitate + H2O (R01325, EC 4.2.1.3). Catalysed by aconitate hydratase: ACO2 (101925901), ACO1 (102142663).
3. cis-Aconitate <=> Isocitrate. Isocitrate <=> cis-Aconitate + H2O (R01900, EC 4.2.1.3). Catalysed by aconitate hydratase: ACO2, ACO1.
4. Isocitrate => Glyoxylate. Reaction R00479. No gene is listed for this step.
5. Acetyl-CoA + Glyoxylate => (S)-Malate. Reaction R00472 or R00473 then R10612. No gene is listed for this step.
6. (S)-Malate <=> Oxaloacetate. (S)-Malate + NAD+ <=> Oxaloacetate + NADH + H+ (R00342, EC 1.1.1.37). Catalysed by malate dehydrogenase: MDH1 (101865736); malate dehydrogenase: MDH2 (101867276).

Further reactions:
Acetyl-CoA => Acetoacetyl-CoA. 2 Acetyl-CoA <=> CoA + Acetoacetyl-CoA (R00238, EC 2.3.1.9). Catalysed by acetyl-CoA C-acetyltransferase: ACAT2 (101865659), 102123542, ACAT1 (102134087).
(2S)-Ethylmalonyl-CoA <=> (2R)-Ethylmalonyl-CoA (R09979, EC 5.1.99.1). Catalysed by methylmalonyl-CoA/ethylmalonyl-CoA epimerase: MCEE.
Glycolate <=> Glyoxylate. Glycolate + NADP+ <=> Glyoxylate + NADPH + H+ (R00465, EC 1.1.1.79). Catalysed by glyoxylate/hydroxypyruvate reductase: GRHPR.
L-Glutamate => L-Glutamine. ATP + L-Glutamate + Ammonia <=> ADP + Orthophosphate + L-Glutamine (R00253, EC 6.3.1.2). Catalysed by glutamine synthetase: GLUL (101926704).
Hydroxypyruvate <=> 2-Hydroxy-3-oxopropanoate (R01394, EC 5.3.1.22). Catalysed by hydroxypyruvate isomerase: HYI (102134630).
D-Glycerate => 2-Phospho-D-glycerate. D-Glycerate + ATP <=> 2-Phospho-D-glycerate + ADP (R08572, EC 2.7.1.165). Catalysed by glycerate 2-kinase: GLYCTK (102146745).
Acetate => Acetyl-CoA. ATP + Acetate + CoA <=> AMP + Diphosphate + Acetyl-CoA (R00235, EC 6.2.1.1). Catalysed by acetyl-CoA synthetase: ACSS2 (102129929), ACSS1 (102138838).
4-Hydroxy-2-oxoglutarate <=> Pyruvate + Glyoxylate (R00470, EC 4.1.3.16). Catalysed by 4-hydroxy-2-oxoglutarate aldolase: HOGA1 (102126728).
N-Formylderivatives => Formate. L-Formylkynurenine + H2O <=> Formate + L-Kynurenine (R01959, EC 3.5.1.9). Catalysed by arylformamidase: AFMID (102119297).

Modules complete in this genome:
Propanoyl-CoA metabolism, propanoyl-CoA => succinyl-CoA (M00741)
Glycine cleavage system (M00621)
